Menaquinone biosynthesis in Pelagimonas varians

Class: Quinol/quinone metabolism. Proteins placed by automatic annotation (unreviewed entries).

Sub-pathway: menaquinol from 1,4-dihydroxy-2-naphthoate
Step 2 of 2: demethylmenaquinone methyltransferase (EC 2.1.1.163); 2-methoxy-6-polyprenyl-1,4-benzoquinol methylase (EC 2.1.1.201). Genes: ubiE_1 (PEV8663_02439, A0A238KIQ8)
  a 2-demethylmenaquinol + S-adenosyl-L-methionine = a menaquinol + S-adenosyl-L-homocysteine + H(+) [RHEA:42640]
  a 2-methoxy-6-(all-trans-polyprenyl)benzene-1,4-diol + S-adenosyl-L-methionine = a 5-methoxy-2-methyl-3-(all-trans-polyprenyl)benzene-1,4-diol + S-adenosyl-L-homocysteine + H(+) [RHEA:28286]
